Zc3h18
Organism: Rattus norvegicus (translated from human by orthology)
Identifier: A0A8I6AKJ5

Regulation collected from pathway and interaction resources:
- A6J4J4 acts on Zc3h18 [SPIKE; PMID 20164059]
- Signalling regulators without a cited paper, each acts on Zc3h18: Cdk2 [HPRD, PhosphoSite, iPTMnet, phosphoELM]
- Binding partners, no direction known: Srrt [ELM, HINT; PMID 28297668, 36002457, 37329882, 29298432, 33961781]